NAD(+) biosynthesis in Corallococcus exercitus

Class: Cofactor biosynthesis. Proteins placed by automatic annotation (unreviewed entries).

Sub-pathway: iminoaspartate from L-aspartate (oxidase route)
Step 1 of 1: L-aspartate oxidase (EC 1.4.3.16). Genes: nadB (HMI49_18320, A0A7Y4KJV7)
  L-aspartate + O2 = iminosuccinate + H2O2 [RHEA:25876]

Sub-pathway: quinolinate from L-kynurenine
Step 1 of 3: kynurenine 3-monooxygenase (EC 1.14.13.9). Genes: kmo (HMI49_00055, A0A7Y4NNM7)
  L-kynurenine + NADPH + O2 + H(+) = 3-hydroxy-L-kynurenine + NADP(+) + H2O [RHEA:20545]
Step 2 of 3: kynureninase (EC 3.7.1.3). Genes: kynU (HMI49_00050, A0A3A8I0X0)
  3-hydroxy-L-kynurenine + H2O = 3-hydroxyanthranilate + L-alanine + H(+) [RHEA:25143]
  L-kynurenine + H2O = anthranilate + L-alanine + H(+) [RHEA:16813]
Step 3 of 3: 3-hydroxyanthranilate 3,4-dioxygenase (EC 1.13.11.6). Genes: nbaC (HMI49_00040, A0A3A8I0V7)
  3-hydroxyanthranilate + O2 = (2Z,4Z)-2-amino-3-carboxymuconate 6-semialdehyde [RHEA:17953]

Sub-pathway: quinolinate from iminoaspartate
Step 1 of 1: quinolinate synthase (EC 2.5.1.72). Genes: nadA (HMI49_23680, A0A3A8HQX5)
  iminosuccinate + dihydroxyacetone phosphate = quinolinate + phosphate + 2 H2O + H(+) [RHEA:25888]

Sub-pathway: nicotinate D-ribonucleotide from quinolinate
Step 1 of 1: nicotinate-nucleotide diphosphorylase (carboxylating) (EC 2.4.2.19). Genes: nadC (HMI49_11485, A0A7Y4KHC2)
  nicotinate beta-D-ribonucleotide + CO2 + diphosphate = quinolinate + 5-phospho-alpha-D-ribose 1-diphosphate + 2 H(+) [RHEA:12733]

Sub-pathway: deamido-NAD(+) from nicotinate D-ribonucleotide
Step 1 of 1: nicotinate-nucleotide adenylyltransferase (EC 2.7.7.18). Genes: nadD (HMI49_29735, A0A3A8HKI7)
  nicotinate beta-D-ribonucleotide + ATP + H(+) = deamido-NAD(+) + diphosphate [RHEA:22860]

Sub-pathway: NAD(+) from deamido-NAD(+) (L-Gln route)
Step 1 of 1: NAD(+) synthase (glutamine-hydrolyzing) (EC 6.3.5.1). Genes: nadE (HMI49_28510, A0A3A8I430)
  deamido-NAD(+) + L-glutamine + ATP + H2O = L-glutamate + AMP + diphosphate + NAD(+) + H(+) [RHEA:24384]

Sub-pathway: NAD(+) from deamido-NAD(+) (ammonia route)
Step 1 of 1: NAD(+) synthase (EC 6.3.1.5). Genes: nadE (HMI49_23780, A0A3A8I278)
  deamido-NAD(+) + NH4(+) + ATP = AMP + diphosphate + NAD(+) + H(+) [RHEA:21188]

Not placed at a step:
Other members. Genes: HMI49_30255 (A0A7Y4KPD2)
